Pathway: Fatty acid degradation - Hoskinsella hominis
KEGG pathway ehn00071
Organism: Hoskinsella hominis (Prokaryotes > Bacteria > other Bacillota > Hoskinsella)
Projected from a reference pathway through KEGG orthologs, so not all of it need apply to this organism.
Class: Metabolism > Lipid metabolism

Reactions:
Hexanoyl-CoA => trans-Hex-2-enoyl-CoA. Hexanoyl-CoA + FAD <=> trans-Hex-2-enoyl-CoA + FADH2 (R04751, EC 1.3.8.1). Catalysed by butyryl-CoA dehydrogenase: H9Q80_17960.
3-Oxohexanoyl-CoA <=> Butanoyl-CoA + Acetyl-CoA. Acetyl-CoA + Butanoyl-CoA <=> CoA + 3-Oxohexanoyl-CoA (R01177, EC 2.3.1.9). Catalysed by acetyl-CoA C-acetyltransferase: H9Q80_17965.
Butanoyl-CoA => Crotonoyl-CoA. Butanoyl-CoA + FAD <=> FADH2 + Crotonoyl-CoA (R01175, EC 1.3.8.1). Catalysed by butyryl-CoA dehydrogenase: H9Q80_17960.
Acetoacetyl-CoA <=> Acetyl-CoA. 2 Acetyl-CoA <=> CoA + Acetoacetyl-CoA (R00238, EC 2.3.1.9). Catalysed by acetyl-CoA C-acetyltransferase: H9Q80_17965.
Aldehyde <=> Fatty acid. Aldehyde + NAD+ + H2O <=> Fatty acid + NADH + H+ (R00631, EC 1.2.1.3). Catalysed by aldehyde dehydrogenase (NAD+): H9Q80_13880.
